Path2Models BMID000000141715: Pantothenate and CoA biosynthesis
Organism: Caldicellulosiruptor owensensis (strain ATCC 700167 / DSM 13100 / OL)
23 reactions and 27 genes.
The model assigns no subsystems; reactions are grouped by the KEGG pathway of their KEGG reaction, so a group may be only a fragment of its pathway. Arrows are two-way because the pipeline did not curate directions.

- H(+) + 2 pyruvate <-> CO(2) + 2-acetyllactate in the intracellular. pyruvate:pyruvate acetaldehydetransferase (decarboxylating) (EC 2.2.1.6, 4.1.3.18), encoded by Calow_0356 or Calow_0357 or Calow_0543 or MetaCyc_GHVV_363_MONOMER. KEGG R00006, R00226.
- H(+) + 2-acetyllactate + NADPH <-> NADP(+) + 2,3-dihydroxy-3-methylbutanoate in the intracellular. 2,3-Dihydroxy-3-methylbutanoate:NADP+ oxidoreductase (isomerizing) (EC 1.1.1.86), encoded by Calow_0358 or MetaCyc_GHVV_364_MONOMER. KEGG R03051, R04439.
- 2,3-dihydroxy-3-methylbutanoate <-> H2O + 3-methyl-2-oxobutanoate in the intracellular. 2,3-Dihydroxy-3-methylbutanoate hydro-lyase (EC 4.2.1.9), encoded by Calow_0542 or MetaCyc_GHVV_550_MONOMER. KEGG R01209, R04441.
- 3-methyl-2-oxobutanoate + L-glutamate <-> L-valine zwitterion + 2-oxoglutarate in the intracellular. L-Valine:2-oxoglutarate aminotransferase (EC 2.6.1.42, 2.6.1.6), encoded by Calow_0541 or MetaCyc_GHVV_549_MONOMER. KEGG R01214.
- (6R)-5,10-methylenetetrahydrofolate + H2O + 3-methyl-2-oxobutanoate <-> (6S)-5,6,7,8-tetrahydrofolate + 2-dehydropantoate in the intracellular. 5,10-Methylenetetrahydrofolate:3-methyl-2-oxobutanoate hydroxymethyltransferase (EC 2.1.2.11), encoded by Calow_1695 or MetaCyc_GHVV_1735_MONOMER. KEGG R01226.
- H(+) + NADPH + 2-dehydropantoate <-> NADP(+) + (R)-pantoate in the intracellular. (R)-Pantoate:NADP+ 2-oxidoreductase (EC 1.1.1.169), no gene assigned. KEGG R02472.
- H(+) + uracil + NADPH <-> NADP(+) + 5,6-dihydrouracil in the intracellular. 5,6-Dihydrouracil:NADP+ oxidoreductase (EC 1.3.1.1, 1.3.1.2), no gene assigned. KEGG R00978.
- H2O + 5,6-dihydrouracil <-> H(+) + N-carbamoyl-beta-alaninate in the intracellular. 5,6-Dihydrouracil amidohydrolase (EC 3.5.2.2), encoded by MetaCyc_GHVV_866_MONOMER. KEGG R02269.
- 2 H(+) + H2O + N-carbamoyl-beta-alaninate <-> CO(2) + beta-alanine zwitterion + NH4(+) in the intracellular. N-Carbamoyl-beta-alanine amidohydrolase (EC 3.5.1.6), no gene assigned. KEGG R00905.
- H(+) + diphosphate(3-) + AMP + (R)-pantothenate <-> beta-alanine zwitterion + ATP + (R)-pantoate in the intracellular. (R)-Pantoate:beta-alanine ligase (AMP-forming) (EC 6.3.2.1), encoded by Calow_1694 or MetaCyc_GHVV_1734_MONOMER. KEGG R02473.
- H(+) + L-aspartate(1-) <-> CO(2) + beta-alanine zwitterion in the intracellular. L-aspartate 1-carboxy-lyase (beta-alanine-forming) (EC 4.1.1.11, 4.1.1.15), encoded by Calow_1693 or MetaCyc_GHVV_1733_MONOMER. KEGG R00489.
- H2O + (R)-pantothenate <-> beta-alanine zwitterion + (R)-pantoate in the intracellular. Pantothenate amidohydrolase (EC 3.5.1.22), encoded by Calow_1694. KEGG R02474.
- H(+) + N-[(R)-4-phosphonatopantothenoyl]-L-cysteinate <-> CO(2) + D-pantetheine 4'-phosphate in the intracellular. N-[(R)-4'-Phosphopantothenoyl]-L-cysteine carboxy-lyase (EC 4.1.1.36), encoded by Calow_0853 or MetaCyc_GHVV_871_MONOMER. KEGG R03269.
- H(+) + D-pantetheine 4'-phosphate + ADP <-> pantetheine + ATP in the intracellular. ATP:pantothenate 4'-phosphotransferase (EC 2.7.1.33, 2.7.1.34), encoded by Calow_0399. KEGG R02971.
- H(+) + ATP + D-pantetheine 4'-phosphate <-> diphosphate(3-) + 3'-dephospho-CoA(2-) in the intracellular. ATP:pantetheine-4'-phosphate adenylyltransferase (EC 2.7.7.3), encoded by Calow_1018 or MetaCyc_GHVV_1036_MONOMER. KEGG R03035.
- H(+) + CoA + ADP <-> ATP + 3'-dephospho-CoA(2-) in the intracellular. ATP:dephospho-CoA 3'-phosphotransferase (EC 2.7.1.24), encoded by Calow_1219 or MetaCyc_GHVV_1237_MONOMER. KEGG R00130.
- H2O + 3'-dephospho-CoA(2-) <-> 2 H(+) + AMP + D-pantetheine 4'-phosphate in the intracellular. Dephospho-CoA nucleotidohydrolase (EC 3.6.1.9), encoded by Calow_1018. KEGG R03036.
- H2O + holo-[acyl-carrier protein] <-> apo-[acyl-carrier protein] + D-pantetheine 4'-phosphate in the intracellular. [Acyl-carrier-protein] 4'-pantetheine-phosphohydrolase (EC 3.1.4.14), no gene assigned. KEGG R01623.
- CoA + apo-[acyl-carrier protein] <-> adenosine 3',5'-bisphosphate + holo-[acyl-carrier protein] in the intracellular. CoA:apo-[acyl-carrier-protein] pantetheinephosphotransferase (EC 2.7.8.-, 2.7.8.7), encoded by Calow_1622 or MetaCyc_GHVV_1659_MONOMER. KEGG R01625.
- H(+) + diphosphate(3-) + AMP + N-[(R)-4-phosphonatopantothenoyl]-L-cysteinate <-> ATP + (R)-4'-phosphopantothenate + L-cysteine zwitterion in the intracellular. (R)-4'-Phosphopantothenate:L-cysteine ligase (EC 6.3.2.5), encoded by Calow_0853. KEGG R04230.
- (R)-4'-phosphopantothenate + L-cysteine zwitterion + CTP(3-) <-> H(+) + diphosphate(3-) + CMP + N-[(R)-4-phosphonatopantothenoyl]-L-cysteinate in the intracellular. (R)-4'-Phosphopantothenate:L-cysteine ligase (EC 6.3.2.5), encoded by Calow_0853 or MetaCyc_GHVV_871_MONOMER. KEGG R04231.
- H(+) + N-[(R)-4-phosphonatopantothenoyl]-L-cysteinate + ADP <-> ATP + N-[(R)-pantothenoyl]-L-cysteinate in the intracellular. ATP:pantothenate 4'-phosphotransferase (EC 2.7.1.33), encoded by Calow_0399. KEGG R04391.
- H(+) + (R)-4'-phosphopantothenate + ADP <-> ATP + (R)-pantothenate in the intracellular. ATP:pantothenate 4'-phosphotransferase (EC 2.7.1.33), encoded by Calow_0399 or MetaCyc_GHVV_407_MONOMER. KEGG R03018.